pyrimidine deoxyribonucleosides salvage

Organism: Boechera stricta
Source: BstrictaCyc enzyme list, placed on PMN pathways by enzyme name (computationally predicted pathway/genome database)

Reactions in order:
1. H+ + H2O + 2'-deoxycytidine => 2'-deoxyuridine + ammonium (EC 3.5.4.5; CYTIDEAM-RXN)
   enzyme: deoxycytidine deaminase, encoded by Bostr.9081s0005, Bostr.7867s0812, Bostr.7867s0810, Bostr.7867s0807, Bostr.7902s0001
2. 2'-deoxyuridine + ATP => H+ + dUMP + ADP (EC 2.7.1.145, 2.7.1.21; DURIDKI-RXN)
   no enzyme is linked to this step in the database
3. a 5,10-methylenetetrahydrofolate + dUMP => dTMP + a 7,8-dihydrofolate (EC 2.1.1.45; THYMIDYLATESYN-RXN)
   enzyme: thymidylate synthase, encoded by Bostr.18351s0100, Bostr.7867s1317, Bostr.5022s0076
4. thymidine + ATP => H+ + dTMP + ADP (EC 2.7.1.145, 2.7.1.21; THYKI-RXN)
   enzyme: thymidine kinase, encoded by Bostr.7867s1006, Bostr.10199s0137, Bostr.0556s0305, Bostr.0556s0302, Bostr.0556s0303, Bostr.0556s0295, Bostr.22252s0247, Bostr.27895s0069, Bostr.26833s0531, Bostr.5763s0001, Bostr.5763s0002, Bostr.5763s0006, Bostr.3148s0275, Bostr.24748s0001
5. 2'-deoxycytidine + a nucleoside triphosphate => dCMP + a nucleoside diphosphate + H+ (EC 2.7.1.74; DEOXYCYTIDINE-KINASE-RXN)
   enzyme: 2'-deoxycytidine kinase, encoded by Bostr.12659s0117, Bostr.10273s0149
   follows step 1

Genes (24): Bostr.9081s0005, Bostr.7867s0812, Bostr.7867s0810, Bostr.7867s0807, Bostr.7902s0001, Bostr.18351s0100, Bostr.7867s1317, Bostr.5022s0076, Bostr.7867s1006, Bostr.10199s0137, Bostr.0556s0305, Bostr.0556s0302, Bostr.0556s0303, Bostr.0556s0295, Bostr.22252s0247, Bostr.27895s0069, Bostr.26833s0531, Bostr.5763s0001, Bostr.5763s0002, Bostr.5763s0006, Bostr.3148s0275, Bostr.24748s0001, Bostr.12659s0117, Bostr.10273s0149

Identifier: PWY-7199
Pathway class: Pyrimidine Nucleotide Salvage
Part of: superpathway of pyrimidine deoxyribonucleoside salvage
Linked pathways: dTMP -> pyrimidine deoxyribonucleotide phosphorylation; dCMP -> pyrimidine deoxyribonucleotide phosphorylation
Evidence in the reference record: computational

Summary (from the reference record of this pathway):
General Background Deoxyribonucleotides are synthesised de novo at the diphosphate level through reduction of the 2’-hydroxyl group of the corresponding ribonucleotides (see pyrimidine deoxyribonucleotides de novo biosynthesis I). This reduction is mediated by the key enzyme ribonucleoside-diphosphate reductase. The de novo synthesis of ribonucleotides is very expensive, and organisms have adapted to salvage potential precursors from their environment. Since nucleotides can not be imported into the cell due to the negative charge of the phosphate groups, salvage is limited to free bases and nucleosides. Salvage is very important for many types of organisms and cells. It has been shown that in quiescent or terminally differentiated mammalian cells, resting in the G0 phase, ribonucleotide reductase is not produced due to a block during transcription and the cells rely on salvage for deoxyribonucleotides for DNA repair [PMID 3044582, 1696835]. Similarly, the salvage pathway is the sole provider of deoxyribonucleotides to be used in DNA repair or mitochondrial DNA replication in G1 cells. Studies with the plant Arabidopsis thaliana showed that uracil salvage is necessary for early development [PMID 19563437] and that uridine salvage plays a crucial role in photoassimilate allocation and partioning [PMID 21828290]. The deoxyribonucleosides enter through the cell membrane by facilitated diffusion via a low affinity, high capacity, non-concentrative nucleoside carrier protein with a wide specificity, possessed by almost all animal cells [PMID 3048401]. The next step in the salvage pathway is the phosphorylation of the nucleosides to monophosphates. Once phosphorylation occurs, the nucleotides are trapped intracellularly due to their negative charge. About This Pathway Deoxyribonucleoside kinases salvage deoxyribonucleosides by phosphorylating them at the 5' position. The key enzymes in the salvage of pyrimidine deoxyribonucleosides are thymidine kinase (EC 2.7.1.21) (which also phosphorylates deoxyuridine) and deoxycytidine kinase (EC 2.7.1.74). This salvage pathway is well characterized in bacteria [PMID 402352], mammals [PMID 7494863], and plants [PMID 22897443]. Mammalian cells contain both of these kinases. In humans deoxycytidine kinase is encoded by the DCK gene, while two isozymes, encoded by TK1 and TK2, catalyze thymidine kinase activity [PMID 6281270, 8380161]. Arabidopsis thaliana posseses two thymidine kinase genes (TK1a and TK1b), and a broad substrate range deoxynucleoside kinase encoded by a single DNK gene that can phosphorylate both 2'-deoxyuridine and 2'-deoxycytidine [PMID 22897443]. Most eubacteria also employ this salvage pathway. However, some organisms, including Escherichia coli and Salmonella enterica enterica serovar Typhi, lack the enzyme that phosphorylates deoxycytidine. The yeast Saccharomyces cerevisiae does not have any deoxyribonucleoside kinases, and thus does not possess this pathway. In addition to these two kinases, the pathway also shows how 2'-deoxycytidine can be salvaged for the synthesis of deoxythymidine nucleotides. This is enabled by deamination to 2'-deoxyuridine, followed by phosphorylation by thymidine kinase to form dUMP. The latter can be converted directly to dTMP by the action of thymidylate synthase (EC 2.1.1.45).
